Protein degradation > peptidase families > serine-type peptidase activities > chloroplast Clp-type protease complex > ClpP1/3-6 proteolytic core component
Chondrus crispus, MapMan bin assignment (Mercator4 X4, Ensembl Plants 39)

Identifier: 19.5.2.5.1
Parent bin: Protein degradation > peptidase families > serine-type peptidase activities > chloroplast Clp-type protease complex

Genes assigned to this bin (3):
- CHC_T00008948001 (ATP-dependent Clp protease proteolytic subunit)
- CHC_T00008566001 (ATP-dependent Clp protease proteolytic subunit)
- CHC_T00008562001 (ATP-dependent Clp protease proteolytic subunit)
